L-tryptophan degradation via kynurenine pathway in Streptomyces chartreusis

Class: Amino-acid degradation. Proteins placed by automatic annotation (unreviewed entries).

Sub-pathway: L-kynurenine from L-tryptophan
Step 1 of 2: tryptophan 2,3-dioxygenase (EC 1.13.11.11). Genes: kynA (HUT05_22275, A0A7H8TA40)
  L-tryptophan + O2 = N-formyl-L-kynurenine [RHEA:24536]
